A KEGG organism pathway
Organism: Leptospira iowaensis (Prokaryotes > Bacteria > Spirochaetota > Leptospira)
Projected from a reference pathway through KEGG orthologs, so not all of it need apply to this organism.
Only part of this genome's gene assignments is listed here.

Reactions:
  3-Oxoadipyl-CoA => Succinyl-CoA + Acetyl-CoA. Succinyl-CoA + Acetyl-CoA <=> CoA + 3-Oxoadipyl-CoA (R00829, EC 2.3.1.16). Catalysed by acetyl-CoA acyltransferase: AB3N60_08885.
  3-Oxopimeloyl-CoA => Glutaryl-CoA. 3-Oxopimeloyl-CoA + CoA <=> Glutaryl-CoA + Acetyl-CoA (R05586, EC 2.3.1.16). Catalysed by acetyl-CoA acyltransferase: AB3N60_08885.
  Acetoacetyl-CoA => Acetyl-CoA. 2 Acetyl-CoA <=> CoA + Acetoacetyl-CoA (R00238, EC 2.3.1.16). Catalysed by acetyl-CoA acyltransferase: AB3N60_08885.

Name of this pathway: Benzoate degradation - Leptospira iowaensis
KEGG pathway liow00362
Class: Metabolism > Xenobiotics biodegradation and metabolism
